Phosphatidylglycerol biosynthesis in Adineta ricciae

Class: Phospholipid metabolism. Proteins placed by automatic annotation (unreviewed entries).

Sub-pathway: phosphatidylglycerol from CDP-diacylglycerol
Step 1 of 2: CDP-diacylglycerol--glycerol-3-phosphate 1-phosphatidyltransferase (EC 2.7.8.5). Genes: XAT740_LOCUS8329 (A0A814A3A4), XAT740_LOCUS38918 (A0A815SES3)
  a CDP-1,2-diacyl-sn-glycerol + sn-glycerol 3-phosphate = a 1,2-diacyl-sn-glycero-3-phospho-(1'-sn-glycero-3'-phosphate) + CMP + H(+) [RHEA:12593]
